Fatty acid biosynthesis in Shewanella mangrovi

Class: Lipid metabolism. Proteins placed by automatic annotation (unreviewed entries).

Member: enoyl-[acyl-carrier-protein] reductase (NADH) (EC 1.3.1.9); trans-2-enoyl-CoA reductase (NAD(+)) (EC 1.3.1.44). Genes: fabV (HR45_06030, A0A094K075)
  a 2,3-saturated acyl-[ACP] + NAD(+) = a (2E)-enoyl-[ACP] + NADH + H(+) [RHEA:10240]
  a 2,3-saturated acyl-CoA + NAD(+) = a (2E)-enoyl-CoA + NADH + H(+) [RHEA:18177]
Member: beta-ketoacyl-[acyl-carrier-protein] synthase III (EC 2.3.1.180). Genes: fabH (HR45_14565, A0A094JF66), fabH (HR45_04375, A0A094K1W6)
  malonyl-[ACP] + acetyl-CoA + H(+) = 3-oxobutanoyl-[ACP] + CO2 + CoA [RHEA:12080]
Member: 3-hydroxyacyl-[acyl-carrier-protein] dehydratase (EC 4.2.1.59); trans-2-decenoyl-[acyl-carrier-protein] isomerase (EC 5.3.3.14). Genes: fabA (HR45_11655, A0A094LQA1)
  a (3R)-hydroxyacyl-[ACP] = a (2E)-enoyl-[ACP] + H2O [RHEA:13097]
  (3R)-hydroxydecanoyl-[ACP] = (2E)-decenoyl-[ACP] + H2O [RHEA:41860]
  (2E)-decenoyl-[ACP] = (3Z)-decenoyl-[ACP] [RHEA:23568]
Member: 3-oxoacyl-[acyl-carrier-protein] reductase (EC 1.1.1.100). Genes: fabG (HR45_04365, A0A094JKT0)
  a (3R)-hydroxyacyl-[ACP] + NADP(+) = a 3-oxoacyl-[ACP] + NADPH + H(+) [RHEA:17397]
Member: beta-ketoacyl-[acyl-carrier-protein] synthase I (EC 2.3.1.41). Genes: HR45_05340 (A0A094JDG9)
  a fatty acyl-[ACP] + malonyl-[ACP] + H(+) = a 3-oxoacyl-[ACP] + holo-[ACP] + CO2 [RHEA:22836]
  (3Z)-decenoyl-[ACP] + malonyl-[ACP] + H(+) = 3-oxo-(5Z)-dodecenoyl-[ACP] + holo-[ACP] + CO2 [RHEA:54940]
Member: beta-ketoacyl-[acyl-carrier-protein] synthase I (EC 2.3.1.41); beta-ketoacyl-[acyl-carrier-protein] synthase II (EC 2.3.1.179). Genes: HR45_04355 (A0A094JHE9)
  a fatty acyl-[ACP] + malonyl-[ACP] + H(+) = a 3-oxoacyl-[ACP] + holo-[ACP] + CO2 [RHEA:22836]
  (9Z)-hexadecenoyl-[ACP] + malonyl-[ACP] + H(+) = 3-oxo-(11Z)-octadecenoyl-[ACP] + holo-[ACP] + CO2 [RHEA:55040]
Other members. Genes: HR45_09770 (A0A094JCP8), HR45_09755 (A0A094JEM5), acpP (HR45_09820, A0A094JI40), acpP (HR45_04360, A0A094LTY8)
